Organism: Brassica oleracea
Source: MapMan bin assignment (PLAZA 5.0)

Genes assigned to this bin (5):
BolC1t04878H, BolC3t15400H, BolC5t33875H, BolC6t36625H, BolC9t56397H

MapMan bin: External stimuli response > light > red/far red light > substrate adaptor module of CUL4-DDB1 ubiquitin ligase complex > regulator component SPA
Identifier: 26.1.1.3.2
Parent bin: External stimuli response > light > red/far red light > substrate adaptor module of CUL4-DDB1 ubiquitin ligase complex
